Lipopolysaccharide biosynthesis in Candidatus Macondimonas diazotrophica

Class: Bacterial outer membrane biogenesis. Proteins placed by automatic annotation (unreviewed entries).

Member: 3-deoxy-8-phosphooctulonate synthase (EC 2.5.1.55). Genes: kdsA (E4680_01840, A0A4Z0FDZ7)
  D-arabinose 5-phosphate + phosphoenolpyruvate + H2O = 3-deoxy-alpha-D-manno-2-octulosonate-8-phosphate + phosphate [RHEA:14053]
Member: Kdo2-lipid IVA acyltransferase (EC 2.3.1.241). Genes: lpxL (E4680_06060, A0A4Z0F8Y8)
  an alpha-Kdo-(2->4)-alpha-Kdo-(2->6)-lipid IVA + a fatty acyl-[ACP] = an alpha-Kdo-(2->4)-alpha-Kdo-(2->6)-(acyl)-lipid IVA + holo-[ACP] [RHEA:69396]
